A KEGG organism pathway
Organism: Glaciimonas sp. PAMC28666 (Prokaryotes > Bacteria > Betaproteobacteria > Glaciimonas)
Derived from the reference map by orthology, which does not show that the pathway is active here.

[Reaction sequence 1]
(1) D-Glucose 1-phosphate => dTDP-glucose. dTTP + D-Glucose 1-phosphate <=> Diphosphate + dTDP-glucose (R02328, EC 2.7.7.24). Catalysed by glucose-1-phosphate thymidylyltransferase: rfbA (JQN73_12355).
(2) dTDP-glucose => dTDP-4-oxo-6-deoxy-D-glucose. dTDP-glucose <=> dTDP-4-oxo-6-deoxy-D-glucose + H2O (R06513, EC 4.2.1.46). Catalysed by dTDP-glucose 4,6-dehydratase: rfbB (JQN73_12350).
(3) dTDP-4-oxo-6-deoxy-D-glucose <=> dTDP-4-dehydro-beta-L-rhamnose (R06514, EC 5.1.3.13). Catalysed by dTDP-4-dehydrorhamnose 3,5-epimerase: rfbC (JQN73_12360).
(4) dTDP-4-dehydro-beta-L-rhamnose => dTDP-L-rhamnose. dTDP-L-rhamnose + NADP+ <=> dTDP-4-dehydro-beta-L-rhamnose + NADPH + H+ (R02777, EC 1.1.1.133). Catalysed by dTDP-4-dehydrorhamnose reductase: JQN73_10525, rfbD (JQN73_12365).

Name of this pathway: Polyketide sugar unit biosynthesis - Glaciimonas sp. PAMC28666
KEGG pathway glc00523
Class: Metabolism > Metabolism of terpenoids and polyketides

[Modules complete in this genome]
- dTDP-L-Rha biosynthesis, Glc-1P => dTDP-L-Rha (M00793)
